A KEGG organism pathway
Organism: Kwoniella europaea (Eukaryotes > Fungi > Basidiomycetes > Tremellomycetes)
Projected from a reference pathway through KEGG orthologs, so not all of it need apply to this organism.

## Reactions
  (3S)-3-Hydroxyadipyl-CoA => 3-Oxoadipyl-CoA. (3S)-3-Hydroxyadipyl-CoA + NAD+ <=> 3-Oxoadipyl-CoA + NADH + H+ (R06941, EC 1.1.1.157). Catalysed by 3-hydroxybutyryl-CoA dehydrogenase: V865_001983 (91100787).
  Phenylpyruvate <=> L-Phenylalanine. L-Phenylalanine + 2-Oxoglutarate <=> Phenylpyruvate + L-Glutamate (R00694, EC 2.6.1.1, 2.6.1.5, 2.6.1.57, 2.6.1.9). Catalysed by tyrosine aminotransferase: V865_004552 (91103353); histidinol-phosphate aminotransferase: V865_008249 (91107050); aromatic amino acid aminotransferase I / 2-aminoadipate transaminase: V865_001887 (91100691), V865_006494 (91105295), V865_008211 (91107012); aspartate aminotransferase, mitochondrial: V865_005238 (91104039), V865_005242 (91104043).
  2-Phenylacetamide => Phenylacetic acid. 2-Phenylacetamide + H2O <=> Phenylacetic acid + Ammonia (R02540, EC 3.5.1.4). Catalysed by amidase: V865_001467 (91100271), V865_002362 (91101166), V865_004849 (91103650), V865_005105 (91103906), V865_005291 (91104092), V865_007496 (91106297), V865_008286 (91107087).
  L-Phenylalanine => Phenethylamine. L-Phenylalanine <=> Phenethylamine + CO2 (R00699, EC 4.1.1.28). Catalysed by aromatic-L-amino-acid/L-tryptophan decarboxylase: V865_005925 (91104726).
  Phenethylamine <=> Phenylacetaldehyde. Phenethylamine + Oxygen + H2O <=> Phenylacetaldehyde + Ammonia + Hydrogen peroxide (R02613, EC 1.4.3.21). Catalysed by primary-amine oxidase: V865_000004 (91098808), V865_000198 (91099002), V865_000372 (91099176), V865_005104 (91103905), V865_005290 (91104091), V865_008344 (91107145).

Name of this pathway: Phenylalanine metabolism - Kwoniella europaea
KEGG pathway ker00360
Class: Metabolism > Amino acid metabolism
